Organism: Magnolia biondii
Source: MapMan bin assignment (PLAZA 5.0)

Protein (2):
MBI16_g18336_MAGBIO, MBI05_g32370_MAGBIO

Regulatory protein (4):
MBI06_g04544_MAGBIO MBI02_g19398_MAGBIO MBI03_g28542_MAGBIO MBI05_g00774_MAGBIO

Regulatory protein (6):
MBI06_g06506_MAGBIO MBI07_g12802_MAGBIO MBI07_g42469_MAGBIO MBI10_g09177_MAGBIO MBI16_g05645_MAGBIO MBI16_g05646_MAGBIO

MapMan bin: Cell wall organisation > cellulose > cellulose synthase complex (CSC) > microtubule-dependent CSC insertion
Identifier: 21.1.1.4
Parent bin: Cell wall organisation > cellulose > cellulose synthase complex (CSC)
Child terms with annotated genes: Cell wall organisation > cellulose > cellulose synthase complex (CSC) > microtubule-dependent CSC insertion > microtubule-interacting protein (CC) (2); Cell wall organisation > cellulose > cellulose synthase complex (CSC) > microtubule-dependent CSC insertion > regulatory protein (CSI) (4); Cell wall organisation > cellulose > cellulose synthase complex (CSC) > microtubule-dependent CSC insertion > regulatory protein (CMU) (6)
